methylerythritol phosphate pathway I in Roseitalea porphyridii
Subsystem of Roseitalea-porphyridii (paromita98/RECONSTRUCTION-OF-GENOME-SCALE-METABOLIC-MODEL), a genome-scale metabolic model of Roseitalea porphyridii. It holds 13 reactions and 5 genes.

1. CTP: 2-C-Methyl-D-erythritol 4-phosphate cytidylyltransferase (rxn03907_c0), EC 2.7.7.60
   CTP + 2-C-methyl-D-erythritol4-phosphate <=> PPi + 4--cytidine5-diphospho-2-C-methyl-D-erythritol  (cytosol)
   Genes: NZ_CP036532_1_1819332_1818148
   KEGG R05633; MetaNetX MNXR96807

2. ATP:4-(Cytidine 5'-diphospho)-2-C-methyl-D-erythritol 2-phosphotransferase (rxn03908_c0), EC 2.7.1.148
   ATP + 4--cytidine5-diphospho-2-C-methyl-D-erythritol => H+ + ADP + 2-phospho-4--cytidine5-diphospho-2-C-methyl-D-erythritol  (cytosol)
   KEGG R05634; MetaNetX MNXR96558

3. 2-Phospho-4-(cytidine 5'-diphospho)-2-C-methyl-D-erythritol CMP-lyase (cyclizing) (rxn03910_c0), EC 4.6.1.12
   2-phospho-4--cytidine5-diphospho-2-C-methyl-D-erythritol => CMP + 2-C-methyl-D-erythritol2-4-cyclodiphosphate  (cytosol)
   Genes: NZ_CP036532_1_1819332_1818148
   KEGG R05637; MetaNetX MNXR101424

4. 2C-methyl-D-erythritol 2,4 cyclodiphosphate dehydratase (rxn05293_c0), EC 1.17.7.3
   H+ + NADH + 2-C-methyl-D-erythritol2-4-cyclodiphosphate => H2O + NAD + 1-Hydroxy-2-methyl-2-butenyl 4-diphosphate  (cytosol)
   Genes: NZ_CP036532_1_153444_154676

5. isopentenyl-diphosphate:NAD(P)+ oxidoreductase (rxn04113_c0), EC 1.17.7.4, 1.17.1.2
   H+ + NADPH + 1-Hydroxy-2-methyl-2-butenyl 4-diphosphate => H2O + NADP + Isopentenyldiphosphate  (cytosol)
   Genes: NZ_CP036532_1_1008268_1009209

6. Isopentenyl-diphosphate delta3-delta2-isomerase (rxn00830_c0), EC 5.3.3.2
   Isopentenyldiphosphate <=> DMAPP  (cytosol)
   KEGG R01123; MetaNetX MNXR100796

7. 1-hydroxy-2-methyl-2-(E)-butenyl 4-diphosphate reductase (dmpp) (rxn08352_c0), EC 1.17.7.4, 1.17.1.2
   H2O + NAD + DMAPP => H+ + NADH + 1-Hydroxy-2-methyl-2-butenyl 4-diphosphate  (cytosol)
   Genes: NZ_CP036532_1_1008268_1009209

8. dimethyallyl diphosphate:NADP+ oxidoreductase (rxn04996_c0), EC 1.17.7.4, 1.17.1.2
   H+ + NADPH + 1-Hydroxy-2-methyl-2-butenyl 4-diphosphate => H2O + NADP + DMAPP  (cytosol)
   Genes: NZ_CP036532_1_1008268_1009209

9. isopentenyl-diphosphate:NAD+ oxidoreductase (rxn08756_c0), EC 1.17.7.4, 1.17.1.2
   H+ + NADH + 1-Hydroxy-2-methyl-2-butenyl 4-diphosphate => H2O + NAD + Isopentenyldiphosphate  (cytosol)
   Genes: NZ_CP036532_1_1008268_1009209

10. (E)-4-hydroxy-3-methylbut-2-enyl-diphosphate synthase (rxn26477_c0), EC 1.17.7.3
   2 H+ + 2-C-methyl-D-erythritol2-4-cyclodiphosphate + 2 Reducedferredoxin => H2O + 1-Hydroxy-2-methyl-2-butenyl 4-diphosphate + 2 Oxidizedferredoxin  (cytosol)
   Genes: NZ_CP036532_1_153444_154676

11. 1-Deoxy-D-xylulose-5-phosphate pyruvate-lyase (carboxylating) (rxn03909_c0), EC 2.2.1.7, 4.1.3.37
   H+ + Pyruvate + Glyceraldehyde3-phosphate => CO2 + 1-deoxy-D-xylulose5-phosphate  (cytosol)
   Genes: NZ_CP036532_1_1082504_1084396
   KEGG R05636; MetaNetX MNXR97831

12. 1-Deoxy-D-xylulose-5-phosphate isomeroreductase (rxn03958_c0), EC 1.1.1.267
   NADP + 2-C-methyl-D-erythritol4-phosphate <=> H+ + NADPH + 1-deoxy-D-xylulose5-phosphate  (cytosol)
   Genes: NZ_CP036532_1_1080906_1082195
   KEGG R05688; MetaNetX MNXR97830

13. Isopentenyl phosphate isomerase (rxn13773_c0), EC 5.3.3.2
   Isopentenyl phosphate <=> DMAP  (cytosol)

Genes: NZ_CP036532_1_1819332_1818148, NZ_CP036532_1_1082504_1084396, NZ_CP036532_1_1080906_1082195, NZ_CP036532_1_1008268_1009209, NZ_CP036532_1_153444_154676